A KEGG organism pathway
Organism: Dechloromonas aquae (Prokaryotes > Bacteria > Betaproteobacteria > Dechloromonas)
Genes are placed on KEGG's reference pathway by orthology. The organism may not use every step.
Only part of this genome's gene assignments is listed here.

Reactions
  trans-3-Chloro-2-propene-1-ol => trans-3-Chloroallyl aldehyde. trans-3-Chloro-2-propene-1-ol + NAD+ <=> trans-3-Chloroallyl aldehyde + NADH + H+ (R05233, EC 1.1.1.1). Catalysed by alcohol dehydrogenase, propanol-preferring: adhP (VX159_12595).
  cis-3-Chloro-2-propene-1-ol => cis-3-Chloroallyl aldehyde. cis-3-Chloro-2-propene-1-ol + NAD+ <=> cis-3-Chloroallyl aldehyde + NADH + H+ (R05234, EC 1.1.1.1). Catalysed by alcohol dehydrogenase, propanol-preferring: adhP.

The pathway described above: Chloroalkane and chloroalkene degradation - Dechloromonas aquae
KEGG pathway daj00625
Class: Metabolism > Xenobiotics biodegradation and metabolism
